AMP biosynthesis via de novo pathway in Planococcus glaciei

Class: Purine metabolism. Proteins placed by automatic annotation (unreviewed entries).

Sub-pathway: AMP from IMP
Step 1 of 2: adenylosuccinate synthase (EC 6.3.4.4). Genes: purA (HF394_06805, A0A7H8Q8Q5)
  IMP + L-aspartate + GTP = N(6)-(1,2-dicarboxyethyl)-AMP + GDP + phosphate + 2 H(+) [RHEA:15753]
Step 2 of 2: adenylosuccinate lyase (EC 4.3.2.2). Genes: purB (HF394_12050, A0A7H8QCH4)
  N(6)-(1,2-dicarboxyethyl)-AMP = fumarate + AMP [RHEA:16853]
  (2S)-2-[5-amino-1-(5-phospho-beta-D-ribosyl)imidazole-4-carboxamido]succinate = 5-amino-1-(5-phospho-beta-D-ribosyl)imidazole-4-carboxamide + fumarate [RHEA:23920]
